Complex: Predicted complex MAS1-VMP1
Organism: Homo sapiens
Complex Portal accession: CPX-16262

Components:
1. MAS1 (Proto-oncogene Mas, UniProt P04201)
2. VMP1 (Vacuole membrane protein 1, UniProt Q96GC9)

hu.MAP: huMAP3_08763.1
Evidence: machine learning method evidence used in automatic assertion (ECO:0008004)